Pathway: Steroid biosynthesis - Brevundimonas subvibrioides
KEGG pathway bsb00100
Organism: Brevundimonas subvibrioides (Prokaryotes > Bacteria > Alphaproteobacteria > Brevundimonas)
Projected from a reference pathway through KEGG orthologs, so not all of it need apply to this organism.
Class: Metabolism > Lipid metabolism

Reactions
- Delta7-Avenasterol => 5-Dehydroavenasterol. Delta7-Avenasterol + 2 Ferrocytochrome b5 + Oxygen + 2 H+ <=> 5-Dehydroavenasterol + 2 Ferricytochrome b5 + 2 H2O (R07486, EC 1.14.19.20). Catalysed by Delta7-sterol 5-desaturase: Bresu_2481.
- Episterol => 5-Dehydroepisterol. Episterol + 2 Ferrocytochrome b5 + Oxygen + 2 H+ <=> 5-Dehydroepisterol + 2 Ferricytochrome b5 + 2 H2O (R07491, EC 1.14.19.20). Catalysed by Delta7-sterol 5-desaturase: Bresu_2481.
- Lathosterol => 7-Dehydrocholesterol. Lathosterol + 2 Ferrocytochrome b5 + Oxygen + 2 H+ <=> 7-Dehydrocholesterol + 2 Ferricytochrome b5 + 2 H2O (R07215, EC 1.14.19.20). Catalysed by Delta7-sterol 5-desaturase: Bresu_2481.
- Episterol => 5,7,24(28)-Ergostatrienol. Episterol + 2 Ferrocytochrome b5 + Oxygen + 2 H+ <=> 5,7,24(28)-Ergostatrienol + 2 Ferricytochrome b5 + 2 H2O (R07505). Catalysed by Delta7-sterol 5-desaturase: Bresu_2481.
